Oxidative phosphorylation in Devosia equisanguinis

Class: Energy metabolism. Proteins placed by automatic annotation (unreviewed entries).

Member: cytochrome-c oxidase (EC 7.1.1.9). Genes: ctaD_1 (DEVEQU_00528, A0A3S4C9T8), ctaD_2 (DEVEQU_01222, A0A3S4CCK3), DEVEQU_00162 (A0A3S5D352), DEVEQU_00870 (A0A447I897)
  4 Fe(II)-[cytochrome c] + O2 + 8 H(+)(in) = 4 Fe(III)-[cytochrome c] + 2 H2O + 4 H(+)(out) [RHEA:11436]
Other members. Genes: ccoP (DEVEQU_00159, A0A3S4D2U9), fixP (DEVEQU_00873, A0A3S4D3U4)
